Pentose phosphate pathway in candidate division MSBL1 archaeon SCGC-AAA259M10

Class: Carbohydrate degradation. Proteins placed by automatic annotation (unreviewed entries).

Sub-pathway: D-ribose 5-phosphate from D-ribulose 5-phosphate (non-oxidative stage)
Step 1 of 1: ribose-5-phosphate isomerase (EC 5.3.1.6). Genes: rpiA (AKJ40_02945, A0A133UZ96)
  aldehydo-D-ribose 5-phosphate = D-ribulose 5-phosphate [RHEA:14657]
